CMP-3-deoxy-D-manno-octulosonate biosynthesis in Larkinella humicola

Class: Nucleotide-sugar biosynthesis. Proteins placed by automatic annotation (unreviewed entries).

Sub-pathway: CMP-3-deoxy-D-manno-octulosonate from 3-deoxy-D-manno-octulosonate and CTP
Step 1 of 1: 3-deoxy-manno-octulosonate cytidylyltransferase (EC 2.7.7.38). Genes: kdsB (F0P93_21905, A0A5N1J9C7)
  3-deoxy-alpha-D-manno-oct-2-ulosonate + CTP = CMP-3-deoxy-beta-D-manno-octulosonate + diphosphate [RHEA:23448]
